One subsystem of EMBL GEMs Bifidobacterium magnum LMG 11591, a genome-scale metabolic model of Bifidobacterium magnum LMG 11591: 55 reactions and 39 genes.
The model file names no subsystems; reactions are grouped by the subsystem or pathway that their identifiers have in BiGG, VMH, KEGG or MetaCyc, so a group may be only a fragment of its pathway.

1. 2 Phosphoglycolate transport inout via proton symport
   H+ [extracellular space] + 2-Phosphoglycolate [extracellular space] <-> 2-Phosphoglycolate [cytosol] + H+ [cytosol]

2. L arabinitol transport via passive diffusion
   L Arabinitol [extracellular space] <-> L Arabinitol [cytosol]

3. Adenosine transport in via proton symport
   Adenosine [extracellular space] + H+ [extracellular space] -> Adenosine [cytosol] + H+ [cytosol]

4. Agmatine/putrescine antiporter (periplasm)
   Putrescine [cytosol] + Agmatine [periplasm] <-> Agmatine [cytosol] + Putrescine [periplasm]
   Genes: WP_022859243.1 or WP_051126663.1

5. L-arabinose transport via ABC system, EC 3.6.3.17
   ATP [cytosol] + H2O [cytosol] + L-Arabinose [extracellular space] -> ADP [cytosol] + L-Arabinose [cytosol] + H+ [cytosol] + Phosphate [cytosol]
   Genes: WP_033510601.1 or (WP_022860257.1 and WP_026501813.1 and WP_033510601.1)

6. L-arabinose transport via proton symport
   L-Arabinose [extracellular space] + H+ [extracellular space] <-> L-Arabinose [cytosol] + H+ [cytosol]
   Genes: WP_022859630.1 or WP_022860254.1

7. Calcium efflux  via ABC system, EC 3.6.3, 3.6.3.8
   ATP [cytosol] + Calcium [cytosol] + H2O [cytosol] -> ADP [cytosol] + H+ [cytosol] + Phosphate [cytosol] + Calcium [extracellular space]
   Genes: WP_022860281.1

8. Oligo-cellulose (6) transport via ABC system
   ATP [cytosol] + H2O [cytosol] + Cellulose (n=6 repeating units) [extracellular space] -> ADP [cytosol] + H+ [cytosol] + Phosphate [cytosol] + Cellulose (n=6 repeating units) [cytosol]

9. Citrate transport in via Mn complex
   Citrate [extracellular space] + H+ [extracellular space] + Mn2+ [extracellular space] -> Citrate [cytosol] + H+ [cytosol] + Mn2+ [cytosol]

10. Citrate transport in via Co complex
   Citrate [extracellular space] + Co2+ [extracellular space] + H+ [extracellular space] -> Citrate [cytosol] + Co2+ [cytosol] + H+ [cytosol]

11. COAt
   CoA [extracellular space] <-> CoA [cytosol]

12. Cytosine transport in via proton symport
   Cytosine [extracellular space] + H+ [extracellular space] -> Cytosine [cytosol] + H+ [cytosol]
   Genes: WP_022859975.1

13. Diacetyl transport out via proton antiport
   H+ [extracellular space] + Diacetyl [cytosol] -> H+ [cytosol] + Diacetyl [extracellular space]

14. D-alanine transport via proton symport
   D-Alanine [extracellular space] + H+ [extracellular space] <-> D-Alanine [cytosol] + H+ [cytosol]
   Genes: WP_022860224.1

15. Dipeptide transport via ABC system  cgly
   ATP [cytosol] + H2O [cytosol] + Cys-Gly [extracellular space] -> ADP [cytosol] + Cys-Gly [cytosol] + H+ [cytosol] + Phosphate [cytosol]
   Genes: WP_022859038.1 and WP_022859077.1 and WP_022859078.1 and WP_022859079.1

16. D-serine transport via proton symport
   H+ [extracellular space] + D-Serine [extracellular space] <-> H+ [cytosol] + D-Serine [cytosol]
   Genes: WP_022860224.1

17. Iron (II) transport via ABC system
   ATP [cytosol] + H2O [cytosol] + Fe2+ [extracellular space] -> ADP [cytosol] + Fe2+ [cytosol] + H+ [cytosol] + Phosphate [cytosol]
   Genes: WP_081931540.1

18. Folate transport via proton simport
   H+ [extracellular space] + Folate [extracellular space] <-> H+ [cytosol] + Folate [cytosol]

19. D galactose transport in via proton symport
   D-Galactose [extracellular space] + H+ [extracellular space] -> D-Galactose [cytosol] + H+ [cytosol]
   Genes: WP_022859664.1 or WP_022860254.1

20. D-glucuronate transport via proton symport, reversible
   D-Glucuronate [extracellular space] + H+ [extracellular space] <-> D-Glucuronate [cytosol] + H+ [cytosol]

21. L-glutamine transport via ABC system, EC 3.6.3.21
   ATP [cytosol] + H2O [cytosol] + L-Glutamine [extracellular space] -> ADP [cytosol] + L-Glutamine [cytosol] + H+ [cytosol] + Phosphate [cytosol]
   Genes: (WP_022859293.1 and WP_022859612.1 and WP_022859614.1) or (WP_022859291.1 and WP_022859293.1 and WP_026501897.1 and WP_026501899.1)

22. L-glutamate transport via ABC system, EC 3.6.3.21
   ATP [cytosol] + H2O [cytosol] + L-Glutamate [extracellular space] -> ADP [cytosol] + L-Glutamate [cytosol] + H+ [cytosol] + Phosphate [cytosol]
   Genes: WP_022859293.1 and WP_022859614.1

23. Glucan transport via ATP transporter
   ATP [cytosol] + H2O [cytosol] + Beta-1,3/1,4-glucan (Barley, n=6, Glc beta1->3,4 Glc) [extracellular space] -> ADP [cytosol] + H+ [cytosol] + Phosphate [cytosol] + Beta-1,3/1,4-glucan (Barley, n=6, Glc beta1->3,4 Glc) [cytosol]

24. Glucan transport via ATP transporter
   ATP [cytosol] + H2O [cytosol] + Beta-1,3/1,4-glucan (Barley, n=4, Glc beta1->3,4 Glc) [extracellular space] -> ADP [cytosol] + H+ [cytosol] + Phosphate [cytosol] + Beta-1,3/1,4-glucan (Barley, n=4, Glc beta1->3,4 Glc) [cytosol]

25. Hexadecanoate transport via proton symport
   H+ [periplasm] + Hexadecanoate (n-C16:0) [periplasm] -> H+ [cytosol] + Hexadecanoate (n-C16:0) [cytosol]
   Genes: WP_022859832.1

26. L histidine reversible transport via proton symport
   H+ [extracellular space] + L-Histidine [extracellular space] <-> H+ [cytosol] + L-Histidine [cytosol]
   Genes: WP_051126663.1

27. L isoleucine reversible transport via proton symport
   H+ [extracellular space] + L-Isoleucine [extracellular space] <-> H+ [cytosol] + L-Isoleucine [cytosol]
   Genes: WP_022859178.1

28. Inositol transport in via proton symport
   H+ [extracellular space] + Myo-Inositol [extracellular space] <-> H+ [cytosol] + Myo-Inositol [cytosol]

29. L leucine reversible transport via proton symport
   H+ [extracellular space] + L-Leucine [extracellular space] <-> H+ [cytosol] + L-Leucine [cytosol]
   Genes: WP_022859178.1

30. L LACt3
   L-Lactate [cytosol] + H+ [extracellular space] -> H+ [cytosol] + L-Lactate [extracellular space]
   Genes: WP_081640873.1

31. Laminoribiose transport via ABC-transporter
   ATP [cytosol] + H2O [cytosol] + Laminaribiose [extracellular space] -> ADP [cytosol] + H+ [cytosol] + Phosphate [cytosol] + Laminaribiose [cytosol]

32. Maltose transport via ABC system, EC 3.6.3.19
   ATP [cytosol] + H2O [cytosol] + Maltose [extracellular space] -> ADP [cytosol] + H+ [cytosol] + Maltose [cytosol] + Phosphate [cytosol]

33. L-methionine transport via ABC system
   ATP [cytosol] + H2O [cytosol] + L-Methionine [extracellular space] -> ADP [cytosol] + H+ [cytosol] + L-Methionine [cytosol] + Phosphate [cytosol]
   Genes: WP_022859559.1 and WP_026501847.1 and WP_081640815.1

34. Magnesium transport via ABC system, EC 3.6.3.2
   ATP [cytosol] + H2O [cytosol] + Magnesium [extracellular space] -> ADP [cytosol] + H+ [cytosol] + Magnesium [cytosol] + Phosphate [cytosol]
   Genes: WP_022859501.1

35. Sodium proton antiporter (H:NA is 2)
   Sodium [cytosol] + 2 H+ [extracellular space] -> 2 H+ [cytosol] + Sodium [extracellular space]
   Genes: WP_022859153.1 or WP_022860285.1

36. O-antigen unit (O5) translocase
   H+ [periplasm] + Undecaprenyl diphosphate galactose-rhamnose-mannose-abequose-acetyl [cytosol] -> H+ [cytosol] + Undecaprenyl diphosphate galactose-rhamnose-mannose-abequose-acetyl [periplasm]

37. O-antigen unit (O5) translocase
   Undecaprenyl diphosphate galactose-rhamnose-mannose-abequose-acetyl [periplasm] -> Undecaprenyl diphosphate galactose-rhamnose-mannose-abequose-acetyl [extracellular space]

38. Octadecanoate transport via proton symport
   H+ [periplasm] + Octadecanoate (n-C18:0) [periplasm] -> H+ [cytosol] + Octadecanoate (n-C18:0) [cytosol]

39. Octadecenoate transport via proton symport
   H+ [periplasm] + Octadecenoate (n-C18:1) [periplasm] -> H+ [cytosol] + Octadecenoate (n-C18:1) [cytosol]

40. L phenylalanine reversible transport via proton symport
   H+ [extracellular space] + L-Phenylalanine [extracellular space] <-> H+ [cytosol] + L-Phenylalanine [cytosol]
   Genes: WP_051126663.1

41. Phosphate transport via ABC system, EC 3.6.3.27
   ATP [cytosol] + H2O [cytosol] + Phosphate [extracellular space] -> ADP [cytosol] + H+ [cytosol] + 2 Phosphate [cytosol]
   Genes: WP_022860043.1

42. Raffinose transport in via proton symport
   H+ [extracellular space] + Raffinose [extracellular space] -> H+ [cytosol] + Raffinose [cytosol]

43. Riboflavin transport in via proton symport
   H+ [extracellular space] + Riboflavin [extracellular space] -> H+ [cytosol] + Riboflavin [cytosol]

44. L serine reversible transport via proton symport
   H+ [extracellular space] + L-Serine [extracellular space] <-> H+ [cytosol] + L-Serine [cytosol]
   Genes: WP_022860224.1

45. L tryptophan reversible transport via proton symport
   H+ [extracellular space] + L-Tryptophan [extracellular space] <-> H+ [cytosol] + L-Tryptophan [cytosol]
   Genes: WP_051126663.1

46. L tyrosine reversible transport via proton symport
   H+ [extracellular space] + L-Tyrosine [extracellular space] <-> H+ [cytosol] + L-Tyrosine [cytosol]
   Genes: WP_051126663.1

47. Uracil transport in via proton symport
   H+ [extracellular space] + Uracil [extracellular space] -> H+ [cytosol] + Uracil [cytosol]
   Genes: WP_022859177.1

48. L valine reversible transport via proton symport
   H+ [extracellular space] + L-Valine [extracellular space] <-> H+ [cytosol] + L-Valine [cytosol]
   Genes: WP_022859178.1

49. Xylotriose ABC transport
   ATP [cytosol] + H2O [cytosol] + Xylotriose [extracellular space] -> ADP [cytosol] + H+ [cytosol] + Phosphate [cytosol] + Xylotriose [cytosol]

50. Oligo-xylan ABC transport
   ATP [cytosol] + H2O [cytosol] + Xylan (4 backbone units, 1 glcur side chain) [extracellular space] -> ADP [cytosol] + H+ [cytosol] + Phosphate [cytosol] + Xylan (4 backbone units, 1 glcur side chain) [cytosol]

51. Xylobiose ABC transport
   ATP [cytosol] + H2O [cytosol] + Xylobiose [extracellular space] -> ADP [cytosol] + H+ [cytosol] + Phosphate [cytosol] + Xylobiose [cytosol]

52. D-xylose transport in via proton symport
   H+ [extracellular space] + D-Xylose [extracellular space] -> H+ [cytosol] + D-Xylose [cytosol]
   Genes: WP_022860254.1 or WP_051126578.1

53. Zinc transport via ABC system, EC 3.6.3.5
   ATP [cytosol] + H2O [cytosol] + Zinc [extracellular space] -> ADP [cytosol] + H+ [cytosol] + Phosphate [cytosol] + Zinc [cytosol]
   Genes: WP_022859213.1 and WP_022859219.1 and WP_022860045.1

54. Copper transport via ABC system, EC 3.6.3.4
   ATP [cytosol] + H2O [cytosol] + Cu2+ [extracellular space] -> ADP [cytosol] + Cu2+ [cytosol] + H+ [cytosol] + Phosphate [cytosol]
   Genes: WP_026502144.1

55. Copper export via ATPase, EC 3.6.3.4
   ATP [cytosol] + Cu2+ [cytosol] + H2O [cytosol] -> ADP [cytosol] + H+ [cytosol] + Phosphate [cytosol] + Cu2+ [extracellular space]
   Genes: WP_026501860.1 or WP_026502144.1

Subsystem: Transport